Aminoacyl-tRNA biosynthesis - Limnobaculum zhutongyuii
KEGG pathway prag00970
Organism: Limnobaculum zhutongyuii (Prokaryotes > Bacteria > Enterobacteria > Limnobaculum)
Genes are placed on KEGG's reference pathway by orthology. The organism may not use every step.
Class: Genetic Information Processing > Translation

Reactions
- L-Tyrosine => L-Tyrosyl-tRNA(Tyr). ATP + L-Tyrosine + tRNA(Tyr) <=> AMP + Diphosphate + L-Tyrosyl-tRNA(Tyr) (R02918, EC 6.1.1.1). Catalysed by tyrosyl-tRNA synthetase: EKN56_08470.
- L-Alanine => L-Alanyl-tRNA. ATP + L-Alanine + tRNA(Ala) <=> AMP + Diphosphate + L-Alanyl-tRNA (R03038, EC 6.1.1.7). Catalysed by alanyl-tRNA synthetase: alaS (EKN56_12070).
- L-Arginine => L-Arginyl-tRNA(Arg). ATP + L-Arginine + tRNA(Arg) <=> AMP + Diphosphate + L-Arginyl-tRNA(Arg) (R03646, EC 6.1.1.19). Catalysed by arginyl-tRNA synthetase: EKN56_09305.
- L-Asparagine => L-Asparaginyl-tRNA(Asn). ATP + L-Asparagine + tRNA(Asn) <=> AMP + Diphosphate + L-Asparaginyl-tRNA(Asn) (R03648, EC 6.1.1.22). Catalysed by asparaginyl-tRNA synthetase: EKN56_04965.
- L-Cysteine => L-Cysteinyl-tRNA(Cys). ATP + L-Cysteine + tRNA(Cys) <=> AMP + Diphosphate + L-Cysteinyl-tRNA(Cys) (R03650, EC 6.1.1.16). Catalysed by cysteinyl-tRNA synthetase: cysS (EKN56_11160).
- L-Glutamine => Glutaminyl-tRNA. ATP + L-Glutamine + tRNA(Gln) <=> AMP + Diphosphate + Glutaminyl-tRNA (R03652, EC 6.1.1.18). Catalysed by glutaminyl-tRNA synthetase: glnS (EKN56_10805).
- Glycine => Glycyl-tRNA(Gly). ATP + Glycine + tRNA(Gly) <=> AMP + Diphosphate + Glycyl-tRNA(Gly) (R03654, EC 6.1.1.14). Catalysed by glycyl-tRNA synthetase alpha chain: glyQ (EKN56_00330); glycyl-tRNA synthetase beta chain: EKN56_00335.
- L-Histidine => L-Histidyl-tRNA(His). ATP + L-Histidine + tRNA(His) <=> AMP + Diphosphate + L-Histidyl-tRNA(His) (R03655, EC 6.1.1.21). Catalysed by histidyl-tRNA synthetase: EKN56_17595.
- L-Isoleucine => L-Isoleucyl-tRNA(Ile). ATP + L-Isoleucine + tRNA(Ile) <=> AMP + Diphosphate + L-Isoleucyl-tRNA(Ile) (R03656, EC 6.1.1.5). Catalysed by isoleucyl-tRNA synthetase: EKN56_14165.
- L-Leucine => L-Leucyl-tRNA. ATP + L-Leucine + tRNA(Leu) <=> AMP + Diphosphate + L-Leucyl-tRNA (R03657, EC 6.1.1.4). Catalysed by leucyl-tRNA synthetase: leuS (EKN56_10930).
- L-Lysine => L-Lysyl-tRNA. ATP + L-Lysine + tRNA(Lys) <=> AMP + Diphosphate + L-Lysyl-tRNA (R03658, EC 6.1.1.6). Catalysed by lysyl-tRNA synthetase, class II: lysS (EKN56_03365).
- L-Methionyl-tRNA + 10-Formyltetrahydrofolate <=> Tetrahydrofolate + N-Formylmethionyl-tRNA (R03940, EC 2.1.2.9). Catalysed by methionyl-tRNA formyltransferase: EKN56_18405.
- L-Phenylalanine => L-Phenylalanyl-tRNA(Phe). ATP + L-Phenylalanine + tRNA(Phe) <=> AMP + Diphosphate + L-Phenylalanyl-tRNA(Phe) (R03660, EC 6.1.1.20). Catalysed by phenylalanyl-tRNA synthetase alpha chain: EKN56_07220; phenylalanyl-tRNA synthetase beta chain: EKN56_07225.
- L-Proline => L-Prolyl-tRNA(Pro). ATP + L-Proline + tRNA(Pro) <=> AMP + Diphosphate + L-Prolyl-tRNA(Pro) (R03661, EC 6.1.1.15). Catalysed by prolyl-tRNA synthetase: proS (EKN56_04190).
- L-Serine => L-Seryl-tRNA(Ser). ATP + L-Serine + tRNA(Ser) <=> AMP + Diphosphate + L-Seryl-tRNA(Ser) (R03662, EC 6.1.1.11). Catalysed by seryl-tRNA synthetase: EKN56_05130.
- L-Threonine => L-Threonyl-tRNA(Thr). ATP + L-Threonine + tRNA(Thr) <=> AMP + Diphosphate + L-Threonyl-tRNA(Thr) (R03663, EC 6.1.1.3). Catalysed by threonyl-tRNA synthetase: thrS (EKN56_07195).
- L-Tryptophan => L-Tryptophanyl-tRNA(Trp). ATP + L-Tryptophan + tRNA(Trp) <=> AMP + Diphosphate + L-Tryptophanyl-tRNA(Trp) (R03664, EC 6.1.1.2). Catalysed by tryptophanyl-tRNA synthetase: trpS (EKN56_18775).
- L-Valine => L-Valyl-tRNA(Val). ATP + L-Valine + tRNA(Val) <=> AMP + Diphosphate + L-Valyl-tRNA(Val) (R03665, EC 6.1.1.9). Catalysed by valyl-tRNA synthetase: EKN56_14595.
- L-Aspartate => L-Aspartyl-tRNA(Asp). tRNA(Asp) + L-Aspartate + ATP <=> L-Aspartyl-tRNA(Asp) + Diphosphate + AMP (R05577, EC 6.1.1.12). Catalysed by aspartyl-tRNA synthetase: aspS (EKN56_08995).
- L-Glutamate => L-Glutamyl-tRNA(Glu). tRNA(Glu) + L-Glutamate + ATP <=> L-Glutamyl-tRNA(Glu) + Diphosphate + AMP (R05578, EC 6.1.1.17). Catalysed by glutamyl-tRNA synthetase: EKN56_16895.
- L-Serine => L-Seryl-tRNA(Sec). ATP + L-Serine + tRNA(Sec) <=> AMP + Diphosphate + L-Seryl-tRNA(Sec) (R08218, EC 6.1.1.11). Catalysed by seryl-tRNA synthetase: EKN56_05130.
- L-Seryl-tRNA(Sec) => L-Selenocysteinyl-tRNA(Sec). L-Seryl-tRNA(Sec) + Selenophosphoric acid <=> L-Selenocysteinyl-tRNA(Sec) + Orthophosphate (R08219, EC 2.9.1.1). Catalysed by L-seryl-tRNA(Ser) seleniumtransferase: EKN56_19945, EKN56_07050.

Other genes on the map
- EKN56_01185: tRNA-Ala [K14218]
- EKN56_16890: tRNA-Ala [K14218]
- EKN56_16710: tRNA-Ala [K14218]
- EKN56_20220: tRNA-Ala [K14218]
- EKN56_11140: tRNA-Arg [K14219]
- EKN56_00985: tRNA-Arg [K14219]
- EKN56_11755: tRNA-Arg [K14219]
- EKN56_12045: tRNA-Arg [K14219]
- EKN56_12050: tRNA-Arg [K14219]
- EKN56_12055: tRNA-Arg [K14219]
- EKN56_05290: tRNA-Asn [K14220]
- EKN56_05280: tRNA-Asn [K14220]
- EKN56_00820: tRNA-Asp [K14221]
- EKN56_04245: tRNA-Asp [K14221]
- EKN56_04280: tRNA-Asp [K14221]
- EKN56_06785: tRNA-Cys [K14222]
- EKN56_10845: tRNA-Gln [K14223]
- EKN56_10850: tRNA-Gln [K14223]
- EKN56_10865: tRNA-Gln [K14223]
- EKN56_00805: tRNA-Glu [K14224]
- EKN56_04230: tRNA-Glu [K14224]
- EKN56_17830: tRNA-Glu [K14224]
- EKN56_18360: tRNA-Glu [K14224]
- EKN56_01555: tRNA-Gly [K14225]
- EKN56_01570: tRNA-Gly [K14225]
- EKN56_01575: tRNA-Gly [K14225]
- EKN56_06780: tRNA-Gly [K14225]
- EKN56_03425: tRNA-Gly [K14225]
- EKN56_17970: tRNA-Gly [K14225]
- EKN56_00990: tRNA-His [K14226]
- EKN56_01180: tRNA-Ile [K14227]
- EKN56_16715: tRNA-Ile [K14227]
- EKN56_20225: tRNA-Ile [K14227]
- EKN56_01945: tRNA-Leu [K14228]
- EKN56_06790: tRNA-Leu [K14228]
- EKN56_16920: tRNA-Leu [K14228]
- EKN56_10840: tRNA-Leu [K14228]
- EKN56_10860: tRNA-Leu [K14228]
- EKN56_14705: tRNA-Leu [K14228]
- EKN56_00995: tRNA-Leu [K14228]
- EKN56_10605: tRNA-Lys [K14229]
- EKN56_10610: tRNA-Lys [K14229]
- EKN56_16915: tRNA-Lys [K14229]
- EKN56_10835: tRNA-Met [K14230]
- EKN56_02105: tRNA-Met [K14230]
- EKN56_03910: tRNA-Met [K14230]
- EKN56_03915: tRNA-Met [K14230]
- EKN56_10855: tRNA-Met [K14230]
- EKN56_15595: tRNA-Met [K14230]
- EKN56_01370: tRNA-Phe [K14231]
- EKN56_02640: tRNA-Phe [K14231]
- EKN56_05530: tRNA-Pro [K14232]
- EKN56_01000: tRNA-Pro [K14232]
- EKN56_19325: tRNA-Pro [K14232]
- EKN56_09360: tRNA-Ser [K14233]
- EKN56_06670: tRNA-Ser [K14233]
- EKN56_12060: tRNA-Ser [K14233]
- EKN56_17965: tRNA-Thr [K14234]
- EKN56_17980: tRNA-Thr [K14234]
- EKN56_01200: tRNA-Thr [K14234]
- EKN56_00825: tRNA-Trp [K14235]
- EKN56_04840: tRNA-Tyr [K14236]
- EKN56_17975: tRNA-Tyr [K14236]
- EKN56_08240: tRNA-Val [K14237]
- EKN56_16900: tRNA-Val [K14237]
- EKN56_16905: tRNA-Val [K14237]
- EKN56_16910: tRNA-Val [K14237]
- EKN56_08245: tRNA-Val [K14237]
